Organism: Thellungiella parvula
Source: PlantRegMap
Method: promoter scan with the factor's binding motif, no further support

Genes with the motif in their promoter (263):
Tp3g20580 Tp6g04900 Tp1g41500 Tp5g24950 Tp2g07660 Tp3g32360 Tp7g34280 Tp5g15580 Tp3g28400 Tp5g28980 Tp4g21780 Tp4g00360 Tp6g00650 Tp3g13330 Tp6g41090 Tp6g19940 Tp2g14460 Tp6g34050 Tp7g22480 Tp6g16290 Tp3g33040 Tp7g15970 Tp5g20320 Tp3g04500 Tp7g10970
Tp5g24810 Tp3g04240 Tp6g22700 Tp7g23250 Tp7g00460 Tp6g39670 Tp5g11080 Tp6g01580 Tp2g23440 Tp7g06780 Tp4g17410 Tp1g20430 Tp1g03220 Tp7g07040 Tp3g30580 Tp6g36030 Tp5g13990 Tp4g17620 Tp4g11170 Tp3g08240 Tp2g21350 Tp5g34120 Tp6g34140 Tp5g00930 Tp1g17170
Tp6g13300 Tp3g05070 Tp4g26120 Tp1g29650 Tp1g18300 Tp7g21390 Tp1g11920 Tp5g09300 Tp6g18630 Tp5g24300 Tp7g05370 Tp7g16310 Tp1g35960 Tp2g28870 Tp2g00010 Tp1g29420 Tp2g07980 Tp6g15500 Tp3g31620 Tp6g20640 Tp4g02120 Tp4g23280 Tp4g12870 Tp3g21440 Tp3g16050
Tp2g19470 Tp1g20700 Tp3g32610 Tp2g00650 Tp7g11950 Tp7g21380 Tp5g12750 Tp5g00150 Tp3g32770 Tp7g23770 Tp7g21660 Tp6g36730 Tp7g32590 Tp2g27700 Tp7g24560 Tp6g12210 Tp1g15230 Tp6g14680 Tp7g32110 Tp2g28590 Tp4g17790 Tp5g23190 Tp3g14110 Tp2g20150 Tp4g22320
Tp4g22070 Tp6g04870 Tp5g07760 Tp2g00420 Tp1g06130 Tp5g34550 Tp1g14750 Tp3g15490 Tp3g18560 Tp1g41930 Tp7g36680 Tp3g05010 Tp1g00420 Tp5g09290 Tp5g06450 Tp6g27500 Tp6g02360 Tp5g28200 Tp6g16820 Tp6g34070 Tp2g22930 Tp6g28560 Tp6g15490 Tp6g18700 Tp7g05120
Tp2g25220 Tp3g11740 Tp3g03890 Tp7g22490 Tp4g25550 Tp6g01520 Tp1g21720 Tp6g08030 Tp1g17960 Tp3g02420 Tp1g35400 Tp7g35120 Tp7g05540 Tp5g06870 Tp1g15140 Tp1g14650 Tp7g22260 Tp5g32390 Tp2g02130 Tp3g03900 Tp3g08440 Tp3g08250 Tp7g12120 Tp3g10820 Tp2g04490
Tp1g27360 Tp6g07690 Tp1g40070 Tp3g22360 Tp7g22870 Tp2g12680 Tp3g23500 Tp4g10920 Tp7g33690 Tp3g33370 Tp1g03110 Tp3g04510 Tp1g26330 Tp6g20570 Tp1g16450 Tp7g18480 Tp7g13990 Tp6g02920 Tp7g22990 Tp6g16530 Tp3g18960 Tp3g05680 Tp2g17870 Tp7g03680 Tp1g00720
Tp1g35950 Tp5g11070 Tp1g00810 Tp2g23330 Tp5g32190 Tp1g00730 Tp2g22510 Tp1g33370 Tp3g19360 Tp1g04410 Tp2g27230 Tp7g12010 Tp7g15360 Tp3g15860 Tp4g25420 Tp7g25390 Tp7g21730 Tp3g13870 Tp4g13390 Tp7g33150 Tp5g23100 Tp2g13200 Tp7g30110 Tp6g30540 Tp4g13740
Tp1g28480 Tp7g11720 Tp1g07010 Tp6g35780 Tp2g14210 Tp3g17500 Tp7g15480 Tp1g13370 Tp3g28850 Tp2g16860 Tp7g06890 Tp4g23970 Tp7g22880 Tp2g08420 Tp4g23130 Tp2g01360 Tp7g00050 Tp2g19810 Tp6g16940 Tp6g05900 Tp3g23610 Tp4g11000 Tp3g23420 Tp1g19020 Tp7g27710
Tp1g22500 Tp7g18490 Tp7g13040 Tp5g30240 Tp7g07140 Tp6g31930 Tp6g07270 Tp6g13310 Tp6g37750 Tp4g25100 Tp3g21520 Tp7g30120 Tp3g30660 Tp1g39780 Tp6g40750 Tp2g24730 Tp6g25900 Tp5g08340 Tp1g16740 Tp3g02360 Tp2g12230 Tp5g06170 Tp4g09910 Tp5g13280 Tp4g16290
Tp3g08230 Tp7g32410 Tp7g36600 Tp1g33940 Tp2g28340 Tp6g25390 Tp7g22450 Tp5g05460 Tp6g18640 Tp3g05470 Tp6g34060 Tp4g26130 Tp2g15400

Regulon: Tp1g17600 targets
